Protoheme biosynthesis in Paracidovorax anthurii

Class: Porphyrin-containing compound metabolism. Proteins placed by automatic annotation (unreviewed entries).

Sub-pathway: protoheme from protoporphyrin-IX
Step 1 of 1: protoporphyrin ferrochelatase (EC 4.98.1.1); coproporphyrin ferrochelatase (EC 4.99.1.9). Genes: hemH (AX018_1002199, A0A328ZTN6)
  heme b + 2 H(+) = protoporphyrin IX + Fe(2+) [RHEA:22584]
  Fe-coproporphyrin III + 2 H(+) = coproporphyrin III + Fe(2+) [RHEA:49572]

Not placed at a step:
Other members. Genes: AX018_102936 (A0A328YXC4)
